Organism: Eragrostis curvula
Source: MapMan bin assignment (PLAZA 5.0)

Chalcone synthase activity (9):
EJB05_02813, EJB05_27094, EJB05_27599, EJB05_44599, EJB05_44609, EJB05_44614, EJB05_49784, EJB05_53755, EJB05_55755

MapMan bin: Secondary metabolism > phenolics > flavonoid biosynthesis > chalcones
Identifier: 9.2.2.2
Parent bin: Secondary metabolism > phenolics > flavonoid biosynthesis
Child terms with annotated genes: Secondary metabolism > phenolics > flavonoid biosynthesis > chalcones > chalcone synthase activity (9)
